A KEGG organism pathway
Organism: Lacunisphaera limnophila (Prokaryotes > Bacteria > Verrucomicrobiota > Lacunisphaera)
Derived from the reference map by orthology, which does not show that the pathway is active here.

Reaction sequence 1
1) L-Aspartate => 4-Phospho-L-aspartate. ATP + L-Aspartate <=> ADP + 4-Phospho-L-aspartate (R00480, EC 2.7.2.4). Catalysed by aspartate kinase: ask (Verru16b_02769); bifunctional aspartokinase / homoserine dehydrogenase 1: thrA (Verru16b_03461).
2) 4-Phospho-L-aspartate => L-Aspartate 4-semialdehyde. L-Aspartate 4-semialdehyde + Orthophosphate + NADP+ <=> 4-Phospho-L-aspartate + NADPH + H+ (R02291, EC 1.2.1.11). Catalysed by aspartate-semialdehyde dehydrogenase: asd (Verru16b_03131).
3) L-Aspartate 4-semialdehyde => (2S,4S)-4-Hydroxy-2,3,4,5-tetrahydrodipicolinate. L-Aspartate 4-semialdehyde + Pyruvate <=> (2S,4S)-4-Hydroxy-2,3,4,5-tetrahydrodipicolinate + H2O (R10147, EC 4.3.3.7). Catalysed by 4-hydroxy-tetrahydrodipicolinate synthase: dapA (Verru16b_02934).
4) (2S,4S)-4-Hydroxy-2,3,4,5-tetrahydrodipicolinate => 2,3,4,5-Tetrahydrodipicolinate. 2,3,4,5-Tetrahydrodipicolinate + NAD+ + H2O <=> (2S,4S)-4-Hydroxy-2,3,4,5-tetrahydrodipicolinate + NADH + H+ (R04198, EC 1.17.1.8). Catalysed by 4-hydroxy-tetrahydrodipicolinate reductase: dapB (Verru16b_02935). Alternatively: 2,3,4,5-Tetrahydrodipicolinate + NADP+ + H2O <=> (2S,4S)-4-Hydroxy-2,3,4,5-tetrahydrodipicolinate + NADPH + H+ (R04199, EC 1.17.1.8). Catalysed by 4-hydroxy-tetrahydrodipicolinate reductase: dapB.
5) 2,3,4,5-Tetrahydrodipicolinate <=> LL-2,6-Diaminoheptanedioate. LL-2,6-Diaminoheptanedioate + 2-Oxoglutarate <=> 2,3,4,5-Tetrahydrodipicolinate + L-Glutamate + H2O (R07613, EC 2.6.1.83). Catalysed by LL-diaminopimelate aminotransferase: dapL (Verru16b_00659).
6) LL-2,6-Diaminoheptanedioate <=> meso-2,6-Diaminoheptanedioate (R02735, EC 5.1.1.7). Catalysed by diaminopimelate epimerase: dapF (Verru16b_03415).
7) meso-2,6-Diaminoheptanedioate => L-Lysine. meso-2,6-Diaminoheptanedioate <=> L-Lysine + CO2 (R00451, EC 4.1.1.20). Catalysed by diaminopimelate decarboxylase: lysA (Verru16b_00806).

Reaction sequence 2 (genes listed for only part of it)
1) L-Aspartate => 4-Phospho-L-aspartate. Reaction R00480 (ask, thrA), as in step 1 of reaction sequence 1.
2) 4-Phospho-L-aspartate => L-Aspartate 4-semialdehyde. Reaction R02291 (asd), as in step 2 of reaction sequence 1.
3) L-Aspartate 4-semialdehyde => (2S,4S)-4-Hydroxy-2,3,4,5-tetrahydrodipicolinate. Reaction R10147 (dapA), as in step 3 of reaction sequence 1.
4) (2S,4S)-4-Hydroxy-2,3,4,5-tetrahydrodipicolinate => 2,3,4,5-Tetrahydrodipicolinate. Reaction R04198 (dapB), as in step 4 of reaction sequence 1. Alternatively: Reaction R04199 (dapB), as in step 4 of reaction sequence 1.
5) 2,3,4,5-Tetrahydrodipicolinate => N-Succinyl-2-L-amino-6-oxoheptanedioate. Reaction R04365. No gene is listed for this step.
6) N-Succinyl-2-L-amino-6-oxoheptanedioate <=> N-Succinyl-LL-2,6-diaminoheptanedioate. N-Succinyl-LL-2,6-diaminoheptanedioate + 2-Oxoglutarate <=> N-Succinyl-2-L-amino-6-oxoheptanedioate + L-Glutamate (R04475, EC 2.6.1.17). Catalysed by acetylornithine/N-succinyldiaminopimelate aminotransferase: argD (Verru16b_00847).
7) N-Succinyl-LL-2,6-diaminoheptanedioate => LL-2,6-Diaminoheptanedioate. N-Succinyl-LL-2,6-diaminoheptanedioate + H2O <=> Succinate + LL-2,6-Diaminoheptanedioate (R02734, EC 3.5.1.18). Catalysed by succinyl-diaminopimelate desuccinylase: argE (Verru16b_01077).
8) LL-2,6-Diaminoheptanedioate <=> meso-2,6-Diaminoheptanedioate. Reaction R02735 (dapF), as in step 6 of reaction sequence 1.
9) meso-2,6-Diaminoheptanedioate => L-Lysine. Reaction R00451 (lysA), as in step 7 of reaction sequence 1.

Further reactions
2-Oxoadipate <=> L-2-Aminoadipate. L-2-Aminoadipate + 2-Oxoglutarate <=> 2-Oxoadipate + L-Glutamate (R01939, EC 2.6.1.39). Catalysed by 2-aminoadipate transaminase: lysN (Verru16b_03350).
meso-2,6-Diaminoheptanedioate => UDP-N-acetylmuramoyl-L-alanyl-gamma-D-glutamyl-meso-2,6-diaminopimelate. ATP + UDP-N-acetylmuramoyl-L-alanyl-D-glutamate + meso-2,6-Diaminoheptanedioate <=> ADP + Orthophosphate + UDP-N-acetylmuramoyl-L-alanyl-gamma-D-glutamyl-meso-2,6-diaminopimelate (R02788, EC 6.3.2.13). Catalysed by UDP-N-acetylmuramoyl-L-alanyl-D-glutamate--2,6-diaminopimelate ligase: murE (Verru16b_03522).
UDP-N-acetylmuramoyl-L-alanyl-gamma-D-glutamyl-meso-2,6-diaminopimelate => UDP-N-acetylmuramoyl-L-alanyl-D-glutamyl-6-carboxy-L-lysyl-D-alanyl-D-alanine. ATP + UDP-N-acetylmuramoyl-L-alanyl-gamma-D-glutamyl-meso-2,6-diaminopimelate + D-Alanyl-D-alanine <=> ADP + Orthophosphate + UDP-N-acetylmuramoyl-L-alanyl-D-glutamyl-6-carboxy-L-lysyl-D-alanyl-D-alanine (R04617, EC 6.3.2.10). Catalysed by UDP-N-acetylmuramoyl-tripeptide--D-alanyl-D-alanine ligase: murF (Verru16b_03521).
L-Homoserine <=> L-Aspartate 4-semialdehyde. L-Homoserine + NAD+ <=> L-Aspartate 4-semialdehyde + NADH + H+ (R01773, EC 1.1.1.3). Catalysed by bifunctional aspartokinase / homoserine dehydrogenase 1: thrA.
L-Homoserine <=> L-Aspartate 4-semialdehyde. L-Homoserine + NADP+ <=> L-Aspartate 4-semialdehyde + NADPH + H+ (R01775, EC 1.1.1.3). Catalysed by bifunctional aspartokinase / homoserine dehydrogenase 1: thrA.

This pathway is Lysine biosynthesis - Lacunisphaera limnophila.
KEGG pathway obg00300
Class: Metabolism > Amino acid metabolism

Modules complete in this genome
Lysine biosynthesis, DAP aminotransferase pathway, aspartate => lysine (M00527)
